Ribosome - Rothia amarae
KEGG pathway rama03010
Organism: Rothia amarae (Prokaryotes > Bacteria > Actinomycetota > Rothia)
Genes are placed on KEGG's reference pathway by orthology. The organism may not use every step.
Only part of this genome's gene assignments is listed here.
Class: Genetic Information Processing > Translation

[Genes]
  rplA (IDM48_02930): large subunit ribosomal protein L1 [K02863]
  rplJ (IDM48_02940): large subunit ribosomal protein L10 [K02864]
  rplK (IDM48_02925): large subunit ribosomal protein L11 [K02867]
  rplN (IDM48_03160): large subunit ribosomal protein L14 [K02874]
  rplO (IDM48_03200): large subunit ribosomal protein L15 [K02876]
  rplP (IDM48_03145): large subunit ribosomal protein L16 [K02878]
  rplQ (IDM48_03250): large subunit ribosomal protein L17 [K02879]
  rplR (IDM48_03185): large subunit ribosomal protein L18 [K02881]
  rplT (IDM48_07825): large subunit ribosomal protein L20 [K02887]
  rplU (IDM48_05640): large subunit ribosomal protein L21 [K02888]
  rplV (IDM48_03135): large subunit ribosomal protein L22 [K02890]
  rplW (IDM48_03120): large subunit ribosomal protein L23 [K02892]
  rplX (IDM48_03165): large subunit ribosomal protein L24 [K02895]
  rpmA (IDM48_05645): large subunit ribosomal protein L27 [K02899]
  rpmB (IDM48_09390): large subunit ribosomal protein L28 [K02902]
  rplC (IDM48_03110): large subunit ribosomal protein L3 [K02906]
  rpmD (IDM48_03195): large subunit ribosomal protein L30 [K02907]
  rpmF (IDM48_05195): large subunit ribosomal protein L32 [K02911]
  rpmG (IDM48_09385): large subunit ribosomal protein L33 [K02913]
  rpmH (IDM48_00100): large subunit ribosomal protein L34 [K02914]
  rpmI (IDM48_07830): large subunit ribosomal protein L35 [K02916]
  rpmJ (IDM48_03230): large subunit ribosomal protein L36 [K02919]
  rplD (IDM48_03115): large subunit ribosomal protein L4 [K02926]
  rplE (IDM48_03170): large subunit ribosomal protein L5 [K02931]
  rplL (IDM48_02945): large subunit ribosomal protein L7/L12 [K02935]
  rplI (IDM48_11160): large subunit ribosomal protein L9 [K02939]
  rpsA (IDM48_06625): small subunit ribosomal protein S1 [K02945]
  rpsK (IDM48_03240): small subunit ribosomal protein S11 [K02948]
  rpsM (IDM48_03235): small subunit ribosomal protein S13 [K02952]
  rpsN (IDM48_09380): small subunit ribosomal protein S14 [K02954]
  rpsO (IDM48_07995): small subunit ribosomal protein S15 [K02956]
  rpsP (IDM48_05270): small subunit ribosomal protein S16 [K02959]
  rpsQ (IDM48_03155): small subunit ribosomal protein S17 [K02961]
  IDM48_11165: 30S ribosomal protein S18 [K02963]
  rpsS (IDM48_03130): small subunit ribosomal protein S19 [K02965]
  rpsB (IDM48_08175): small subunit ribosomal protein S2 [K02967]
  rpsC (IDM48_03140): small subunit ribosomal protein S3 [K02982]
  rpsD (IDM48_05885): small subunit ribosomal protein S4 [K02986]
  rpsE (IDM48_03190): small subunit ribosomal protein S5 [K02988]
  rpsF (IDM48_11175): small subunit ribosomal protein S6 [K02990]
  rpsG (IDM48_03090): small subunit ribosomal protein S7 [K02992]
  rpsH (IDM48_03175): small subunit ribosomal protein S8 [K02994]
  rpsI (IDM48_03265): small subunit ribosomal protein S9 [K02996]
